Other glycan degradation - Leifsonia shinshuensis
KEGG pathway lse00511
Organism: Leifsonia shinshuensis (Prokaryotes > Bacteria > Actinomycetota > Leifsonia)
Genes are placed on KEGG's reference pathway by orthology. The organism may not use every step.
Only part of this genome's gene assignments is listed here.
Class: Metabolism > Glycan biosynthesis and metabolism

Genes:
- F1C12_01855: DUF4981 domain-containing protein [K01190; EC 3.2.1.23]
- F1C12_10875: alpha-mannosidase [K01191; EC 3.2.1.24]
- F1C12_14165: alpha-mannosidase [K01191; EC 3.2.1.24]
- F1C12_15745: glycoside hydrolase family 2 protein [K01192; EC 3.2.1.25]
- F1C12_13425: alpha-L-fucosidase [K01206; EC 3.2.1.51]
- F1C12_13430: alpha-L-fucosidase [K01206; EC 3.2.1.51]
- F1C12_12370: family 20 glycosylhydrolase [K12373; EC 3.2.1.52]
- F1C12_20070: family 20 glycosylhydrolase [K12373; EC 3.2.1.52]
- F1C12_12305: hypothetical protein [K15923; EC 3.2.1.51]
